Organism: Castanea mollissima
Source: PlantRegMap (part 2 of 2)

Genes with the motif in their promoter, continued:
g55905, maker-scaffold02924-augustus-gene-0.16, g40923, g16583, maker-scaffold08261-augustus-gene-0.12, g34453, maker-scaffold01427-augustus-gene-0.24, g51801, g31710, g2427, maker-scaffold18414-augustus-gene-0.5, maker-scaffold01621-snap-gene-0.49, g66556, g12212, maker-scaffold02690-augustus-gene-0.15, g59169, g47038, maker-scaffold05064-snap-gene-0.16, g56322, g43877, maker-scaffold04811-augustus-gene-0.8, g64792, maker-scaffold03592-snap-gene-0.25, augustus_masked-scaffold03903-abinit-gene-0.8, g37372,
g39211, g30956, snap_masked-scaffold04114-abinit-gene-0.8, g20726, g50838, g27949, g64417, maker-scaffold02343-snap-gene-0.22, g13745, maker-scaffold08826-snap-gene-0.16, g64450, g63020, g34118, g42893, maker-scaffold06604-snap-gene-0.14, g19017, augustus_masked-scaffold11272-abinit-gene-0.1, g25398, g59369, g38810, g31031, g69465, g63613, g61159, g46525,
g46242, g27907, g19164, g27265, g62355, g49162, g69653, g20281, g58698, g78755, g33640, g66401, g12332, g74559, maker-scaffold06512-snap-gene-0.13, g45699, g49492, g25074, augustus_masked-scaffold15735-abinit-gene-0.0, g39095, g19865, maker-scaffold02962-augustus-gene-0.21, maker-scaffold02102-snap-gene-0.24, g72998, g39809,
maker-scaffold28024-augustus-gene-0.3, g42496, maker-scaffold09817-snap-gene-0.9, augustus_masked-scaffold01395-abinit-gene-0.5, g22000, maker-scaffold03581-augustus-gene-0.15, g40109, g1462, g64919, g60803, maker-scaffold30101-snap-gene-0.3, g162, maker-scaffold06069-snap-gene-0.15, g9159, maker-scaffold05607-snap-gene-0.22, g33238, g35562, g20975, augustus_masked-scaffold05591-abinit-gene-0.5, snap_masked-scaffold00047-abinit-gene-0.19, g38411, maker-scaffold13546-snap-gene-0.5, g60520, g70403, g76223,
augustus_masked-scaffold01272-abinit-gene-0.3, g73829, g61919, g52083, g31251, maker-scaffold20195-snap-gene-0.6, g3274, g50860, g1551, g25018, g56469, g64369, g21288, g19422, snap_masked-scaffold01333-abinit-gene-0.11, g14089, augustus_masked-scaffold05406-abinit-gene-0.9, maker-scaffold01502-snap-gene-0.34, maker-scaffold00202-augustus-gene-1.18, g66147, maker-scaffold02041-augustus-gene-0.36, maker-scaffold00487-snap-gene-1.10, g8271, g61899, g32905,
snap_masked-scaffold15495-abinit-gene-0.2, maker-scaffold02870-snap-gene-0.29, maker-scaffold01044-augustus-gene-0.23, g59190, g64404, maker-scaffold02033-snap-gene-0.31, augustus_masked-scaffold06236-abinit-gene-0.2, g3295, g432, g10648, g73752, g63234, snap_masked-scaffold00462-abinit-gene-0.16, g55187, g66552, g41698, g24349, maker-scaffold09097-augustus-gene-0.11, g32965, g22359, maker-scaffold11028-augustus-gene-0.4, g35376, augustus_masked-scaffold05167-abinit-gene-0.0, g72907, maker-scaffold03072-augustus-gene-0.25,
g10651, g27701, g57851, augustus_masked-scaffold01721-abinit-gene-0.0, maker-scaffold07078-augustus-gene-0.14, g52365, maker-scaffold11589-augustus-gene-0.8, g40824, g19837, g37149, g68081, g40349, g11537, augustus_masked-scaffold03363-abinit-gene-0.4, g70379, snap_masked-scaffold06845-abinit-gene-0.6, g74509, g68812, maker-scaffold06865-augustus-gene-0.8, g1590, maker-scaffold02416-snap-gene-0.23, g13746, g42373, snap_masked-scaffold11855-abinit-gene-0.9, g42206,
g47567, g67491, snap_masked-scaffold01186-abinit-gene-0.22, snap_masked-scaffold35232-abinit-gene-0.5, g79927, g65425, g33717, g9225, g12583, g60949, augustus_masked-scaffold19038-abinit-gene-0.0, g52153, g21327, augustus_masked-scaffold02741-abinit-gene-0.8, g71795, maker-scaffold00390-augustus-gene-1.15, g65682, maker-scaffold12823-snap-gene-0.9, g46215, g45570, g77207, g64692, augustus_masked-scaffold03576-abinit-gene-0.4, g49759, g3641,
g51288, maker-scaffold13801-snap-gene-0.3, g1263, g2380, g33965, maker-scaffold00931-snap-gene-0.42, g26492, g46198, g29973, maker-scaffold10580-augustus-gene-0.8, snap_masked-scaffold02444-abinit-gene-0.21, g10867, g19927, g29329, g57597, g30592, g836, g76163, g40490, g1926, g24214, g52797, g35176, g36898, g18462,
g15418, snap_masked-scaffold11196-abinit-gene-0.4, g8790, maker-scaffold01537-augustus-gene-0.26, maker-scaffold01238-augustus-gene-0.41, g70979, g689, augustus_masked-scaffold06098-abinit-gene-0.3, g76582, g6772, maker-scaffold05877-snap-gene-0.15, maker-scaffold00193-augustus-gene-0.38, g43304, g5770, g18406, g21038, g11790, g34231, g36504, g76384, g34574, maker-scaffold05165-augustus-gene-0.15, maker-scaffold00806-snap-gene-0.57, maker-scaffold07677-snap-gene-0.13, g70357,
g790, g65654, maker-scaffold08489-snap-gene-0.5, g42662, g58882, maker-scaffold00402-augustus-gene-0.37, g2844, g7889, maker-scaffold01271-snap-gene-0.51, g747, maker-scaffold00608-snap-gene-0.36, g75599, g15463, g32075, g73352, g46083, maker-scaffold00791-snap-gene-0.37, g70340, g37474, g56499, maker-scaffold03119-snap-gene-0.26, g12864, g40931, maker-scaffold02924-snap-gene-0.19, g10439,
augustus_masked-scaffold02592-abinit-gene-0.4, g45714, g35286, g21866, augustus_masked-scaffold01247-abinit-gene-0.14, g44389, augustus_masked-scaffold00657-abinit-gene-0.12, maker-scaffold00340-augustus-gene-0.41, g38258, g42858, g6976, g69895, g67035, g55821, g59426, augustus_masked-scaffold01774-abinit-gene-0.4, augustus_masked-scaffold02715-abinit-gene-0.5, g6510, g23084, g48674, g68801, g16165, maker-scaffold11959-augustus-gene-0.7, g64105, g18178,
g39949, maker-scaffold21242-augustus-gene-0.5, maker-scaffold00403-augustus-gene-1.6, maker-scaffold04399-augustus-gene-0.11, g53600, g53933, g31882, maker-scaffold11014-snap-gene-0.13, maker-scaffold06209-snap-gene-0.16, maker-scaffold10852-snap-gene-0.15, maker-scaffold03066-augustus-gene-0.19, g20359, g77206, g42232, g43589, g924, g4226, g14097, g19547, g8315, g42544, g27747, g22320, g27978, g10607,
g51673, g45277, g31302, g9668, maker-scaffold03989-snap-gene-0.14, snap_masked-scaffold09001-abinit-gene-0.7, g33315, g19018, g42974, g34276, g45057, g1069, g74987, g57124, g29206, g32765, g30146, g29510, augustus_masked-scaffold20211-abinit-gene-0.1, g17196, g4736, g10289, g31174, g8842, g17157,
g69141, g13864, snap_masked-scaffold02243-abinit-gene-0.26, g39351, g18181, g6827, maker-scaffold06310-snap-gene-0.12, g14010, g18059, g43935, g60492, g10288, g35326, snap_masked-scaffold01255-abinit-gene-0.16, g25787, g34862, augustus_masked-scaffold27570-abinit-gene-0.1, g3492, g55415, g45885, g38684, maker-scaffold00624-snap-gene-0.36, g29856, g34924, maker-scaffold18822-snap-gene-0.7,
g2101, g37561, snap_masked-scaffold00453-abinit-gene-1.2, g44224, g5669, g2950, g65669, g15921, augustus_masked-scaffold17250-abinit-gene-0.1, g55328, g66168, g77735, g4446, maker-scaffold02902-augustus-gene-0.20, g66568, augustus_masked-scaffold09890-abinit-gene-0.0, g36201, augustus_masked-scaffold01936-abinit-gene-0.2, g22327, g28586, snap_masked-scaffold23201-abinit-gene-0.1, maker-scaffold00049-snap-gene-1.50, maker-scaffold01341-snap-gene-0.45, maker-scaffold18775-snap-gene-0.3, maker-scaffold07894-augustus-gene-0.11,
g11289, g67693, g63183, g9039, g67810, g37284, g46619, g49480, augustus_masked-scaffold05413-abinit-gene-0.3, maker-scaffold02320-snap-gene-0.33, g9689, g9517, g71454, g55251, g11794, g18407, snap_masked-scaffold35232-abinit-gene-0.6, g7735, g19248, maker-scaffold28304-augustus-gene-0.2, g25167, g68064, g4791, g7024, g35558,
maker-scaffold26623-snap-gene-0.4, g46804, g4149, g61099, g13513, g50227, maker-scaffold04945-augustus-gene-0.14, snap_masked-scaffold22892-abinit-gene-0.1, g25458, g56604, g33311, g21286, g68559, maker-scaffold16636-snap-gene-0.2, snap_masked-scaffold03892-abinit-gene-0.10, g61314, g32981, g32176, g60285, g33424, g20169, g39066, g39806, g24585, g20351,
g33913, maker-scaffold16015-snap-gene-0.10, g4581, maker-scaffold01769-snap-gene-0.51, g28083, g75129, g35249, g53607, g69547, g71130, g58897, g18500, maker-scaffold24784-snap-gene-0.3, g16161, maker-scaffold01562-augustus-gene-0.35, g50114, g6984, g10502, g51192, g20120, augustus_masked-scaffold24913-abinit-gene-0.0, g6167, maker-scaffold00029-augustus-gene-1.37, g7597, g20413,
g11618, g68360, g19073, maker-scaffold22209-snap-gene-0.2, g19568, g14229, g55505, g17363, g65609, g66035, g55932, g34121, g44106, augustus_masked-scaffold11639-abinit-gene-0.0, g41905, g27841, snap_masked-scaffold05539-abinit-gene-0.14, g32179, g26589, augustus_masked-scaffold02473-abinit-gene-0.0, g8723, g54614, g42334, g55518, g48926,
maker-scaffold06997-snap-gene-0.15, maker-scaffold02867-augustus-gene-0.17, g39701, maker-scaffold03263-augustus-gene-0.8, g53363, g71729, g19733, maker-scaffold03576-augustus-gene-0.14, g11771, augustus_masked-scaffold00311-abinit-gene-0.2, g24189, g77364, g72269, maker-scaffold01677-snap-gene-0.34, g36410, g15045, g12081, g10174, g53208, g12345, maker-scaffold01502-augustus-gene-0.31, snap_masked-scaffold01780-abinit-gene-0.13, g73732, g45962, g73474,
g58039, maker-scaffold01951-augustus-gene-0.37, g77002, g45662, g57919, maker-scaffold00541-snap-gene-0.48, g35132, g14933, maker-scaffold00093-augustus-gene-0.48, g7201, g61257, maker-scaffold00847-augustus-gene-0.34, maker-scaffold02055-augustus-gene-0.20, maker-scaffold01223-snap-gene-0.32, g19495, g51147, g26311, augustus_masked-scaffold02027-abinit-gene-0.3, g38047, g31053, snap_masked-scaffold21240-abinit-gene-0.2, g13662, g67956, g38444, g36938,
maker-scaffold07776-snap-gene-0.7, augustus_masked-scaffold10127-abinit-gene-0.0, maker-scaffold03477-augustus-gene-0.12, g40259, g23233, g51060, g29058, g46211, g14214, g22968, g28877, g37194, maker-scaffold01448-snap-gene-0.26, augustus_masked-scaffold04227-abinit-gene-0.0, g1372, g15411, g70840, maker-scaffold01232-snap-gene-0.23, maker-scaffold01636-snap-gene-0.46, g12919, g10501, g10071, augustus_masked-scaffold11954-abinit-gene-0.3, maker-scaffold00679-augustus-gene-0.39, g14528,
g78660, snap_masked-scaffold01745-abinit-gene-0.8, g51180, g56401, g43634, g19431, maker-scaffold00022-snap-gene-1.38, g13076, g79956, maker-scaffold00247-augustus-gene-0.31, snap_masked-scaffold09115-abinit-gene-0.4, g66956, augustus_masked-scaffold02007-abinit-gene-0.4, g41829, g27233, augustus_masked-scaffold02611-abinit-gene-0.0, snap_masked-scaffold23433-abinit-gene-0.3, g77893, augustus_masked-scaffold00002-abinit-gene-1.7, g662, snap_masked-scaffold19133-abinit-gene-0.4, g45569, g34067, g29435, g64460,
g33463, maker-scaffold02319-augustus-gene-0.29, g64619, maker-scaffold01438-augustus-gene-0.24, g65812, maker-scaffold09783-snap-gene-0.9, g4947, g49311, g46210, g11444, g43950, g39798, g7548, g14907, g47402, g70431, g46325, g52099, g70306, g34708, snap_masked-scaffold02539-abinit-gene-0.10, g50478, g57498, g51455, g60,
g47232, g47378, g14417, g65927, maker-scaffold15960-snap-gene-0.12, g29002, g19664, g39586, g17276, g13352, g54214, maker-scaffold28107-snap-gene-0.3, g3294, g16452, g74863, maker-scaffold00803-augustus-gene-0.38, g26669, g44, g27228, g41866, snap_masked-scaffold01746-abinit-gene-0.11, maker-scaffold08210-snap-gene-0.8, g41047, g23639, g3452,
maker-scaffold04243-augustus-gene-0.15, g21479, g69832, g49009, g1691, g34686, g4340, augustus_masked-scaffold09190-abinit-gene-0.2, maker-scaffold12960-augustus-gene-0.8, g14718, g41684, g67397, g56985, g31253, g76238, g57674, maker-scaffold02673-augustus-gene-0.21, g75823, g35248, g29210, maker-scaffold00734-snap-gene-0.32, g23232, augustus_masked-scaffold02911-abinit-gene-0.0, g34333, maker-scaffold01149-augustus-gene-0.45,
maker-scaffold00522-snap-gene-0.45, g17511, g32877, g46885, maker-scaffold17352-augustus-gene-0.7, augustus_masked-scaffold07203-abinit-gene-0.3, g55032, g56557, g27363, g22616, maker-scaffold06512-snap-gene-0.14, maker-scaffold00724-snap-gene-0.46, g44269, g1299, g31059, maker-scaffold12693-snap-gene-0.7, g70245, g282, g60499, g4725, snap_masked-scaffold12322-abinit-gene-0.5, snap_masked-scaffold02975-abinit-gene-0.13, g66198, g7592, snap_masked-scaffold06299-abinit-gene-0.5,
g10415, g53568, g16201, g9156, maker-scaffold14090-snap-gene-0.5, g47528, g45479, augustus_masked-scaffold10555-abinit-gene-0.3, g15717, maker-scaffold07189-augustus-gene-0.10, g8482, g54183, g25669, g51942, maker-scaffold01018-snap-gene-0.44, g22762, g56875, g10078, g71334, g29496, maker-scaffold01687-snap-gene-0.25, g55193, g46017, g58055, g24115,
g38566, g55229, g58742, augustus_masked-scaffold06661-abinit-gene-0.0, g54838, maker-scaffold03662-snap-gene-0.18, g65664, maker-scaffold02532-snap-gene-0.30, maker-scaffold00540-snap-gene-0.43, g67183, g6701, augustus_masked-scaffold01785-abinit-gene-0.15, g29410, g41460, snap_masked-scaffold20936-abinit-gene-0.2, g67998, augustus_masked-scaffold03284-abinit-gene-0.7, g63967, g72431, augustus_masked-scaffold01749-abinit-gene-0.2, g6831, g1690, g20833, g31843, augustus_masked-scaffold05333-abinit-gene-0.4,
g71439, g18470, g40429, g19393, g24019, g34720, g66821, g15317, g46757, g58779, g15716, g36854, g66249, g68077, g42051, maker-scaffold16379-augustus-gene-0.2, g76383, g20042, g172, augustus_masked-scaffold01213-abinit-gene-0.0, g1053, g64823, g10855, maker-scaffold01761-augustus-gene-0.25, g24418,
snap_masked-scaffold01275-abinit-gene-0.22, g8431, g74274, maker-scaffold06384-snap-gene-0.18, g58225, g65575, g61636, maker-scaffold03046-snap-gene-0.16, g74798, g15834, maker-scaffold00350-snap-gene-1.18, g58482, g29747, g46903, maker-scaffold03246-augustus-gene-0.17, g43536, maker-scaffold01660-snap-gene-0.28, g5235, g11304, snap_masked-scaffold23813-abinit-gene-0.1, g59262, augustus_masked-scaffold00466-abinit-gene-0.9, augustus_masked-scaffold03365-abinit-gene-0.8, g55147, g5492,
g2870, g47878, g29762, g28330, g68676, g76052, maker-scaffold13618-snap-gene-0.4, g783, g28053, augustus_masked-scaffold36107-abinit-gene-0.0, maker-scaffold01097-augustus-gene-0.30, g23792, g18057, g26841, g19095, g45942, g49944, g54242, g46309, augustus_masked-scaffold05753-abinit-gene-0.0, maker-scaffold19957-augustus-gene-0.2, maker-scaffold06610-augustus-gene-0.21, g12614, g14371, g23708,
g13664, g61607, augustus_masked-scaffold07144-abinit-gene-0.1, g10926, g17386, maker-scaffold30437-snap-gene-0.3, snap_masked-scaffold00292-abinit-gene-1.15, augustus_masked-scaffold33579-abinit-gene-0.0, g4352, g17580, g6646, g58104, g34897, maker-scaffold00126-augustus-gene-0.40, g41680, g52305, g4836, g18374, g66135, maker-scaffold11346-snap-gene-0.7, g57807, g50360, g11437, g46635, g66953,
g403, snap_masked-scaffold11913-abinit-gene-0.3, g48911, g25447, g378, g4171, g46733, g45253, g57355, maker-scaffold07072-snap-gene-0.12, g46351, g79226, g56455, augustus_masked-scaffold00911-abinit-gene-0.3, g58197, g39635, g46498, g38356, g39803, g6808, g60171, g37780, g10081, augustus_masked-scaffold13238-abinit-gene-0.0, maker-scaffold15427-augustus-gene-0.3,
g16506, augustus_masked-scaffold00120-abinit-gene-0.0, g44373, g8546, g27141, maker-scaffold16332-snap-gene-0.4, maker-scaffold00596-snap-gene-0.66, g11051, g75149, maker-scaffold01958-augustus-gene-0.18, g69865, augustus_masked-scaffold06202-abinit-gene-0.3, g32569, g52164, g27009, g8460, g9126, augustus_masked-scaffold00961-abinit-gene-0.4, g7012, g69727, g34756, g54538, g18405, g14908, g8896,
g845, maker-scaffold04678-snap-gene-0.13, g1231, g7858, g40801, g20507, g61632, g44103, augustus_masked-scaffold00204-abinit-gene-0.0, g46502, g28228, g9727, g21868, g68712, g64243, g59422, g53655, g7547, g18533, g51578, g63853, g39654, g62149, g64182, g56427,
g20294, g60483, snap_masked-scaffold19869-abinit-gene-0.5, maker-scaffold07423-augustus-gene-0.3, g26223, g13699, g79337, g8205, maker-scaffold02128-augustus-gene-0.20, g17428, maker-scaffold01588-snap-gene-0.27, g69436, maker-scaffold06455-snap-gene-0.18, snap_masked-scaffold05678-abinit-gene-0.7, g45589, g16600, g60277, g57050, g17331, g44214, maker-scaffold01069-snap-gene-0.37, g61731, g3765, maker-scaffold11945-snap-gene-0.8, g15114,
g39386, g23751, g42011, g4803, maker-scaffold00234-snap-gene-0.32, g77996, g60677, g70666, g19247, g23872, g24467, g42989, g23143, snap_masked-scaffold10688-abinit-gene-0.7, g55089, g20540, g70285, g15344, g42269, g33339, maker-scaffold29169-augustus-gene-0.2, g51284, g58461, g24954, g8282,
snap_masked-scaffold11333-abinit-gene-0.10, maker-scaffold07312-augustus-gene-0.20, g59551, g1004, g68941, g71869, g49597, g52526, g57164, g15445, g31896, g74887, g14389, g22997, g67120, g29750, g71812, g42120, g35842, augustus_masked-scaffold01354-abinit-gene-0.16, augustus_masked-scaffold01447-abinit-gene-0.6, g59664, g44476, g11791, g44507,
g77565, g39805, g22548, g19423, g45876, maker-scaffold07318-snap-gene-0.7, g28587, g58010, g13814, g23047, g73476, g1068, maker-scaffold19465-snap-gene-0.2, g73645, maker-scaffold01026-snap-gene-0.32, maker-scaffold22384-snap-gene-0.5, g1366, g57944, g44308, g29047, maker-scaffold04950-augustus-gene-0.14, g8512, g32405, g58884, g18473,
augustus_masked-scaffold04905-abinit-gene-0.3, g49816, g72375, maker-scaffold08687-augustus-gene-0.3, g75311, g35254, g67874, g1357, g71495, snap_masked-scaffold13657-abinit-gene-0.5, maker-scaffold21081-augustus-gene-0.4, augustus_masked-scaffold12322-abinit-gene-0.3, g17886, g7094, g59237, g51282, g51419, g51986, maker-scaffold08359-snap-gene-0.7, snap_masked-scaffold12047-abinit-gene-0.2, g41039, g40666, maker-scaffold01136-snap-gene-0.41, maker-scaffold03291-snap-gene-0.19, g20607,
g11619, maker-scaffold09156-augustus-gene-0.6, g24599, g28072, g42193, g19626, maker-scaffold11430-snap-gene-0.8, g55371, g61709, g2677, maker-scaffold02802-snap-gene-0.22, g5667, g48587, g10038, g19690, g46424, g3030, g29666, g41208, g57756, g19172, g62349, augustus_masked-scaffold08962-abinit-gene-0.1, g66864, maker-scaffold18965-snap-gene-0.4,
g49834, g45732, g3510, g71819, g3909, g11394, g63474, g32161, g78420, maker-scaffold03712-snap-gene-0.20, maker-scaffold07473-augustus-gene-0.11, g63386, maker-scaffold00926-snap-gene-0.30, snap_masked-scaffold05393-abinit-gene-0.14, g3937, g36488, g517, snap_masked-scaffold03982-abinit-gene-0.14, g70496, g8639, g43167, g65989, maker-scaffold12551-snap-gene-0.6, maker-scaffold20479-snap-gene-0.3, g54833,
maker-scaffold08824-augustus-gene-0.8, g61948, g34343

Regulon: maker-scaffold08573-augustus-gene-0.8 targets
